UDP-N-acetyl-alpha-D-glucosamine biosynthesis in Bison bison bison

Class: Nucleotide-sugar biosynthesis. Proteins placed by automatic annotation (unreviewed entries).

Sub-pathway: N-acetyl-alpha-D-glucosamine 1-phosphate from alpha-D-glucosamine 6-phosphate (route I)
Step 1 of 2: glucosamine-phosphate N-acetyltransferase (EC 2.3.1.4). Genes: GNPNAT1 (A0A6P3GMZ5)
  D-glucosamine 6-phosphate + acetyl-CoA = N-acetyl-D-glucosamine 6-phosphate + CoA + H(+) [RHEA:10292]
Step 2 of 2: phosphoacetylglucosamine mutase (EC 5.4.2.3). Genes: PGM3 (A0A6P3J0F6)
  N-acetyl-alpha-D-glucosamine 1-phosphate = N-acetyl-D-glucosamine 6-phosphate [RHEA:23804]

Sub-pathway: alpha-D-glucosamine 6-phosphate from D-fructose 6-phosphate
Step 1 of 1: glucosamine-6-phosphate deaminase (EC 3.5.99.6). Genes: GNPDA1 (A0A6P3I210), GNPDA2 (A0A6P3ISE2)
  alpha-D-glucosamine 6-phosphate + H2O = beta-D-fructose 6-phosphate + NH4(+) [RHEA:12172]
Step 1 of 1: glutamine--fructose-6-phosphate transaminase (isomerizing) (EC 2.6.1.16). Genes: GFPT2 (A0A6P3GQM9), GFPT1 (A0A6P3HWP6)
  D-fructose 6-phosphate + L-glutamine = D-glucosamine 6-phosphate + L-glutamate [RHEA:13237]
